Heme A biosynthesis in Viridibacillus arvi

Class: Porphyrin-containing compound metabolism. Proteins placed by automatic annotation (unreviewed entries).

Sub-pathway: heme A from heme O
Step 1 of 1: heme a synthase (EC 1.17.99.9). Genes: ctaA (AMD00_13650, A0A0M0LFC7)
  Fe(II)-heme o + 2 A + H2O = Fe(II)-heme a + 2 AH2 [RHEA:63388]
